CTP biosynthesis via de novo pathway in Paenibacillus amylolyticus

Class: Pyrimidine metabolism. Proteins placed by automatic annotation (unreviewed entries).

Sub-pathway: UDP from UMP (UMPK route)
Step 1 of 1: UMP kinase (EC 2.7.4.22). Genes: pyrH (EC604_08755, A0A5M9WQN3), pyrH (EC604_12470, A0A5M9WSY8)
  UMP + ATP = UDP + ADP [RHEA:24400]

Sub-pathway: CTP from UDP
Step 2 of 2: CTP synthase (glutamine hydrolyzing) (EC 6.3.4.2). Genes: pyrG (EC604_27110, A0A5M9X0Q1)
  UTP + L-glutamine + ATP + H2O = CTP + L-glutamate + ADP + phosphate + 2 H(+) [RHEA:26426]
  UTP + NH4(+) + ATP = CTP + ADP + phosphate + 2 H(+) [RHEA:16597]
  L-glutamine + H2O = L-glutamate + NH4(+) [RHEA:15889]
